# Vesicle trafficking > post-Golgi trafficking > vesicle tethering > Golgin-mediated tethering > golgin (GC6)

Organism: Miscanthus sinensis
Source: MapMan bin assignment (PLAZA 5.0)

Genes assigned to this bin (2):
- Misin14G106300
- Misin15G127200

Identifier: 22.3.4.10.7
Parent bin: Vesicle trafficking > post-Golgi trafficking > vesicle tethering > Golgin-mediated tethering
